MapMan bin: Cytoskeleton organisation > microtubular network > microtubule dynamics > cortical microtubule organisation > Exocyst complex recruiting factor (VETH)
Species: Phyllostachys edulis
Database: MapMan bin assignment (PLAZA 5.0)
Identifier: 20.1.5.4.1
Parent bin: Cytoskeleton organisation > microtubular network > microtubule dynamics > cortical microtubule organisation

Genes assigned to this bin (6):
PH02Gene17730, PH02Gene35965, PH02Gene48012, PH02Gene32391, PH02Gene12780, PH02Gene35245
